Solute transport > carrier-mediated transport > MFS superfamily > organic anion transporter (OATP)
Digitaria exilis, MapMan bin assignment (PLAZA 5.0)

Identifier: 24.2.2.12
Parent bin: Solute transport > carrier-mediated transport > MFS superfamily

Genes assigned to this bin (2):
- Dexi7A01G0013180
- Dexi7B01G0013960
